ABC transporters - Methanocaldococcus fervens
KEGG pathway mfe02010
Organism: Methanocaldococcus fervens (Prokaryotes > Archaea > Methanobacteriota > Methanocaldococcus)
Projected from a reference pathway through KEGG orthologs, so not all of it need apply to this organism.
Class: Environmental Information Processing > Membrane transport

Interactions and regulation (reference wiring, genes placed by orthology)
Key: -> activation, -| inhibition, => induced expression, =| repressed expression, --- binding, -+- dissociation, ..> indirect effect, -/- lost interaction, ... state change.
Orthophosphate is linked to the complex of Mefer_0908 [pstB] + Mefer_0907 [pstA] + Mefer_0906 [pstC] + Mefer_0905 [pstS] (relation type not given)
Molybdate/Tungstate is linked to the complex of Mefer_0017 [wtpC] + Mefer_0016 [wtpB] + Mefer_0233 [wtpA] (relation type not given)
Alkanesulfonate is linked to the complex of Mefer_1307 [ssuB] + Mefer_1306 [ssuC] + Mefer_0146 [ssuA] (relation type not given)
Molybdate is linked to the complex of Mefer_1158 [modC] + Mefer_1159 [modB] + Mefer_1160 [modA] (relation type not given)
Betaine/Choline/L-Proline is linked to Mefer_0337 [opuBD] (relation type not given)
L-Valine/L-Leucine/L-Isoleucine is linked to the complex of Mefer_0494 [livG] + Mefer_0491 [livM] + Mefer_0492 [livH] (relation type not given)
Cobalt ion is linked to the complex of Mefer_0540 [cbiQ]/Mefer_1343 [cbiQ] + Mefer_0542 [cbiM]/Mefer_1341 [cbiM] + Mefer_1344 [cbiO] + Mefer_0541 [cbiN]/Mefer_1342 [cbiN] (relation type not given)
Nickel is linked to the complex of Mefer_0540 [cbiQ]/Mefer_1343 [cbiQ] + Mefer_0542 [cbiM]/Mefer_1341 [cbiM] + Mefer_1344 [cbiO] (relation type not given)
Biotin is linked to Mefer_1527 [bioY] (relation type not given)
Biotin is linked to Mefer_1527 [bioY] (relation type not given)

Genes
Mefer_0233: extracellular solute-binding protein family 1 [K15495]
Mefer_0016: binding-protein-dependent transport systems inner membrane component [K15496]
Mefer_0017: ABC transporter related [K15497; EC 7.3.2.5, 7.3.2.6]
Mefer_0146: ABC-type nitrate/sulfonate/bicarbonate transport system, periplasmic components [K15553]
Mefer_1306: binding-protein-dependent transport systems inner membrane component [K15554]
Mefer_1307: ABC transporter related [K15555; EC 7.6.2.14]
Mefer_1160: molybdenum ABC transporter, periplasmic molybdate-binding protein [K02020]
Mefer_1159: NifC-like ABC-type porter [K02018]
Mefer_1158: ABC transporter related [K02017; EC 7.3.2.5]
Mefer_0337: binding-protein-dependent transport systems inner membrane component [K05846]
Mefer_0905: phosphate ABC transporter, periplasmic phosphate-binding protein [K02040]
Mefer_0906: phosphate ABC transporter, inner membrane subunit PstC [K02037]
Mefer_0907: phosphate ABC transporter, inner membrane subunit PstA [K02038]
Mefer_0908: phosphate ABC transporter, ATPase subunit [K02036; EC 7.3.2.1]
Mefer_0492: inner-membrane translocator [K01997]
Mefer_0491: inner-membrane translocator [K01998]
Mefer_0494: ABC transporter related [K01995]
Mefer_0541: hypothetical protein [K02009]
Mefer_1342: cobalt transport protein [K02009]
Mefer_0542: cobalamin (vitamin B12) biosynthesis CbiM protein [K02007]
Mefer_1341: cobalamin biosynthesis protein CbiM [K02007]
Mefer_0540: cobalt ABC transporter, inner membrane subunit CbiQ [K02008]
Mefer_1343: cobalt ABC transporter, inner membrane subunit CbiQ [K02008]
Mefer_1344: cobalt ABC transporter, ATPase subunit [K02006]
Mefer_1527: BioY protein [K03523]
